KBase model GCF_000789255.1: Valine, leucine and isoleucine degradation
Organism: Geoglobus acetivorans
13 reactions and 18 genes.
The model file names no subsystems; reactions are grouped by the subsystem or pathway that their identifiers have in BiGG, VMH, KEGG or MetaCyc, so a group may be only a fragment of its pathway.

reaction | equation | compartment | EC | gene rule | PMID
(2S,3S)-3-hydroxy-2-methylbutanoyl-CoA:NAD+ oxidoreductase | NAD + 2-methyl-3-hydroxy-butyryl-CoA <=> NADH + H+ + 2-Methylacetoacetyl-CoA | cytosol | 1.1.1.178, 1.1.1.35 | GACE_RS00645 and GACE_RS03895 and GACE_RS03775 | -
acetyl-CoA:propanoyl-CoA 2-C-acetyltransferase | Acetyl-CoA + Propionyl-CoA <=> CoA + 2-Methylacetoacetyl-CoA | cytosol | 2.3.1.16, 2.3.1.9 | GACE_RS00435 and GACE_RS03780 and GACE_RS03575 | -
L-Isoleucine:2-oxoglutarate aminotransferase | 2-Oxoglutarate + L-Isoleucine <=> L-Glutamate + 3MOP | cytosol | 2.6.1.42 | ilvE [GACE_RS09335] | -
L-Valine:2-oxoglutarate aminotransferase | 2-Oxoglutarate + L-Valine <=> L-Glutamate + 3-Methyl-2-oxobutanoate | cytosol | 2.6.1.42, 2.6.1.6 | ilvE [GACE_RS09335] | -
L-Leucine:2-oxoglutarate aminotransferase | 2-Oxoglutarate + L-Leucine <=> L-Glutamate + 4MOP | cytosol | 2.6.1.42, 2.6.1.6, 2.6.1.67 | ilvE [GACE_RS09335] | -
L-leucine:NAD+ oxidoreductase(deaminating) | H2O + NAD + L-Leucine <=> NADH + NH3 + H+ + 4MOP | cytosol | 1.4.1.9 | GACE_RS10565 | -
L-Valine:NAD+ oxidoreductase(deaminating) | H2O + NAD + L-Valine <=> NADH + NH3 + H+ + 3-Methyl-2-oxobutanoate | cytosol | 1.4.1.-, 1.4.1.23, 1.4.1.9 | GACE_RS10565 | -
(S)-3-Hydroxyisobutyryl-CoA hydro-lyase | H2O + Methacrylyl-CoA <=> (S)-3-Hydroxyisobutyryl-CoA | cytosol | 4.2.1.17 | GACE_RS00240 and GACE_RS06305 and GACE_RS03885 and GACE_RS08330 and GACE_RS03900 and GACE_RS07375 and GACE_RS03960 | -
(2S,3S)-3-Hydroxy-2-methylbutanoyl-CoA hydro-liase | 2-methyl-3-hydroxy-butyryl-CoA <=> H2O + Tiglyl-CoA | cytosol | 4.2.1.17 | GACE_RS00240 and GACE_RS06305 and GACE_RS03885 and GACE_RS08330 and GACE_RS03900 and GACE_RS07375 and GACE_RS03960 | -
Methylmalonyl-CoA epimerase | L-methylmalonyl-CoA <=> D-methylmalonyl-CoA | cytosol | 5.1.99.1 | mce [GACE_RS03710] | -
(R)-Methylmalonyl-CoA CoA-carbonylmutase | L-methylmalonyl-CoA <=> Succinyl-CoA | cytosol | 5.4.99.2 | GACE_RS10635 and GACE_RS03695 | -
(S)-3-Hydroxy-3-methylglutaryl-CoA hydro-lyase (trans-3-methylglutaconyl-CoA-forming) | HMG-CoA => H2O + 3-Methylglutaconyl-CoA | cytosol | 4.2.1.18 | - | -
3-Methylcrotonoyl-CoA:carbon-dioxide ligase (ADP-forming) | ADP + Phosphate + H+ + 3-Methylglutaconyl-CoA => ATP + H2CO3 + Dimethylacryloyl-CoA | cytosol | 6.4.1.4 | - | -